# Chromatin organisation > nucleosome remodeling > SWR1 chromatin remodeling complex > SWR1/NuA4-complexes shared module > component ARP4

Organism: Prasinoderma coloniale
Source: MapMan bin assignment (PLAZA 5.0)

Genes assigned to this bin (1):
- PRCOL_00006066

Identifier: 12.4.4.7.1
Parent bin: Chromatin organisation > nucleosome remodeling > SWR1 chromatin remodeling complex > SWR1/NuA4-complexes shared module
